Protein sumoylation in Trichoderma longibrachiatum ATCC 18648

Class: Protein modification. Proteins placed by automatic annotation (unreviewed entries).

Other members. Genes: M440DRAFT_1344278 (A0A2T4BPZ2), M440DRAFT_1463489 (A0A2T4C2U7), M440DRAFT_1421426 (A0A2T4C7W7)
